Valine, leucine and isoleucine degradation in unclassified Prevotellaceae (metagenomic species pangenome msp_0300)
Subsystem of Gut microbiome atlas model msp_0300, a genome-scale metabolic model of unclassified Prevotellaceae (metagenomic species pangenome msp_0300). It holds 7 reactions.
The model file names no subsystems; reactions are grouped by the subsystem or pathway that their identifiers have in BiGG, VMH, KEGG or MetaCyc, so a group may be only a fragment of its pathway.

- 2-Oxoglutarate + L-Leucine <=> L-Glutamate + 4MOP in the cytosol. L-Leucine:2-oxoglutarate aminotransferase (EC 2.6.1.42, 2.6.1.6, 2.6.1.67), no gene assigned.
- 2-Oxoglutarate + L-Valine <=> L-Glutamate + 3-Methyl-2-oxobutanoate in the cytosol. L-Valine:2-oxoglutarate aminotransferase (EC 2.6.1.42, 2.6.1.6), no gene assigned.
- 2-Oxoglutarate + L-Isoleucine <=> L-Glutamate + 3MOP in the cytosol. L-Isoleucine:2-oxoglutarate aminotransferase (EC 2.6.1.42), no gene assigned.
- ATP + Propionyl-CoA + H2CO3 => ADP + Phosphate + H+ + D-methylmalonyl-CoA in the cytosol. Propanoyl-CoA:carbon-dioxide ligase (ADP-forming) (EC 6.4.1.3), no gene assigned.
- H2O + NAD + 3-Oxo-2-methylpropanoate => NADH + 2 H+ + Methylmalonate in the cytosol. (S)-Methylmalonate semialdehyde:NAD+ oxidoreductase (EC 1.2.1.3), no gene assigned.
- FADH2 + Dimethylacryloyl-CoA => FAD + Isovaleryl-CoA in the cytosol. 3-Methylbutanoyl-CoA:(acceptor) 2,3-oxidoreductase (EC 1.3.99.3, 1.3.99.10), no gene assigned.
- ATP + H2CO3 + Dimethylacryloyl-CoA <=> ADP + Phosphate + H+ + 3-Methylglutaconyl-CoA in the cytosol. 3-Methylcrotonoyl-CoA:carbon-dioxide ligase (ADP-forming) (EC 6.4.1.4), no gene assigned.